A KEGG organism pathway
Organism: Musa acuminata (dessert banana) (Eukaryotes > Plants > Monocots > Banana family)
Derived from the reference map by orthology, which does not show that the pathway is active here.

Reaction sequence 1 (genes listed for only part of it)
1) 5-Phospho-alpha-D-ribose 1-diphosphate + L-Glutamine => 5-Phosphoribosylamine. 5-Phosphoribosylamine + Diphosphate + L-Glutamate <=> L-Glutamine + 5-Phospho-alpha-D-ribose 1-diphosphate + H2O (R01072, EC 2.4.2.14). Catalysed by amidophosphoribosyltransferase: 103979118, 103981798, 103973759.
2) 5-Phosphoribosylamine => 5'-Phosphoribosylglycinamide. ATP + 5-Phosphoribosylamine + Glycine <=> ADP + Orthophosphate + 5'-Phosphoribosylglycinamide (R04144, EC 6.3.4.13). Catalysed by phosphoribosylamine---glycine ligase: 103996571, 104000760.
3) 5'-Phosphoribosylglycinamide => 5'-Phosphoribosyl-N-formylglycinamide. 10-Formyltetrahydrofolate + 5'-Phosphoribosylglycinamide <=> Tetrahydrofolate + 5'-Phosphoribosyl-N-formylglycinamide (R04325, EC 2.1.2.2). Catalysed by phosphoribosylglycinamide formyltransferase: 103971851, 103971109.
4) 5'-Phosphoribosyl-N-formylglycinamide => 2-(Formamido)-N1-(5'-phosphoribosyl)acetamidine. ATP + 5'-Phosphoribosyl-N-formylglycinamide + L-Glutamine + H2O <=> ADP + Orthophosphate + 2-(Formamido)-N1-(5'-phosphoribosyl)acetamidine + L-Glutamate (R04463, EC 6.3.5.3). Catalysed by phosphoribosylformylglycinamidine synthase: 104000109.
5) 2-(Formamido)-N1-(5'-phosphoribosyl)acetamidine => Aminoimidazole ribotide. ATP + 2-(Formamido)-N1-(5'-phosphoribosyl)acetamidine <=> ADP + Orthophosphate + Aminoimidazole ribotide (R04208, EC 6.3.3.1). Catalysed by phosphoribosylformylglycinamidine cyclo-ligase: 103972402.
6) Aminoimidazole ribotide => 5-Carboxyamino-1-(5-phospho-D-ribosyl)imidazole. Reaction R07404. No gene is listed for this step.
7) 5-Carboxyamino-1-(5-phospho-D-ribosyl)imidazole <=> 1-(5-Phospho-D-ribosyl)-5-amino-4-imidazolecarboxylate. Reaction R07405. No gene is listed for this step.
  Alternative to steps 6-7: Aminoimidazole ribotide <=> 1-(5-Phospho-D-ribosyl)-5-amino-4-imidazolecarboxylate. 1-(5-Phospho-D-ribosyl)-5-amino-4-imidazolecarboxylate <=> Aminoimidazole ribotide + CO2 (R04209, EC 4.1.1.21). Catalysed by phosphoribosylaminoimidazole carboxylase: 103973031.
8) 1-(5-Phospho-D-ribosyl)-5-amino-4-imidazolecarboxylate <=> 1-(5'-Phosphoribosyl)-5-amino-4-(N-succinocarboxamide)-imidazole. ATP + 1-(5-Phospho-D-ribosyl)-5-amino-4-imidazolecarboxylate + L-Aspartate <=> ADP + Orthophosphate + 1-(5'-Phosphoribosyl)-5-amino-4-(N-succinocarboxamide)-imidazole (R04591, EC 6.3.2.6). Catalysed by phosphoribosylaminoimidazole-succinocarboxamide synthase: 103992229.
9) 1-(5'-Phosphoribosyl)-5-amino-4-(N-succinocarboxamide)-imidazole <=> 1-(5'-Phosphoribosyl)-5-amino-4-imidazolecarboxamide. 1-(5'-Phosphoribosyl)-5-amino-4-(N-succinocarboxamide)-imidazole <=> Fumarate + 1-(5'-Phosphoribosyl)-5-amino-4-imidazolecarboxamide (R04559, EC 4.3.2.2). Catalysed by adenylosuccinate lyase: 103993921.
10) 1-(5'-Phosphoribosyl)-5-amino-4-imidazolecarboxamide => 1-(5'-Phosphoribosyl)-5-formamido-4-imidazolecarboxamide. 10-Formyltetrahydrofolate + 1-(5'-Phosphoribosyl)-5-amino-4-imidazolecarboxamide <=> Tetrahydrofolate + 1-(5'-Phosphoribosyl)-5-formamido-4-imidazolecarboxamide (R04560, EC 2.1.2.3). Catalysed by phosphoribosylaminoimidazolecarboxamide formyltransferase / IMP cyclohydrolase: 103999496, 103974849.
11) 1-(5'-Phosphoribosyl)-5-formamido-4-imidazolecarboxamide <=> IMP. IMP + H2O <=> 1-(5'-Phosphoribosyl)-5-formamido-4-imidazolecarboxamide (R01127, EC 3.5.4.10). Catalysed by phosphoribosylaminoimidazolecarboxamide formyltransferase / IMP cyclohydrolase: 103999496, 103974849.

Reaction sequence 2
1) IMP => Xanthosine 5'-phosphate. IMP + NAD+ + H2O <=> Xanthosine 5'-phosphate + NADH + H+ (R01130, EC 1.1.1.205). Catalysed by IMP dehydrogenase: 103972201, 103985318.
2) Xanthosine 5'-phosphate => GMP. ATP + Xanthosine 5'-phosphate + Ammonia <=> AMP + Diphosphate + GMP (R01230, EC 6.3.5.2). Catalysed by GMP synthase (glutamine-hydrolysing): 103978261. Alternatively: ATP + Xanthosine 5'-phosphate + L-Glutamine + H2O <=> AMP + Diphosphate + GMP + L-Glutamate (R01231, EC 6.3.5.2). Catalysed by GMP synthase (glutamine-hydrolysing): 103978261.
3) GMP <=> GDP. ATP + GMP <=> ADP + GDP (R00332, EC 2.7.4.8). Catalysed by guanylate kinase: 103989032, 103996998, 103987303, 103973301.
4) GDP <=> GTP. ATP + GDP <=> ADP + GTP (R00330, EC 2.7.4.6). Catalysed by nucleoside-diphosphate kinase: 103994607, 103972182, 103985851, 103980377, 103973985, 103988432.

Reaction sequence 3
1) IMP => N6-(1,2-Dicarboxyethyl)-AMP. GTP + IMP + L-Aspartate <=> GDP + Orthophosphate + N6-(1,2-Dicarboxyethyl)-AMP (R01135, EC 6.3.4.4). Catalysed by adenylosuccinate synthase: 103974214, 103990335.
2) N6-(1,2-Dicarboxyethyl)-AMP => AMP. N6-(1,2-Dicarboxyethyl)-AMP <=> Fumarate + AMP (R01083, EC 4.3.2.2). Catalysed by adenylosuccinate lyase: 103993921.
3) AMP <=> ADP. ATP + AMP <=> 2 ADP (R00127, EC 2.7.4.3). Catalysed by adenylate kinase: 103968436, 104000513, 103970152, 103970735, 103992639, 103980566, 103998801, 103987638, 103999949, 103982745; adenylate kinase: 103995550.
4) ADP <=> ATP. ATP + NDP <=> ADP + Nucleoside triphosphate (R00331, EC 2.7.4.6). Catalysed by nucleoside-diphosphate kinase: 103994607, 103972182, 103985851, 103980377, 103973985, 103988432.

Reaction sequence 4
1) ADP => dADP. dADP + Thioredoxin disulfide + H2O <=> Thioredoxin + ADP (R02017, EC 1.17.4.1). Catalysed by ribonucleoside-diphosphate reductase subunit M1: 103971825, 103988520; ribonucleoside-diphosphate reductase subunit M2: 103996665, 103987117, 103988625, 103999358.
2) dADP <=> dATP. ATP + dADP <=> ADP + dATP (R01137, EC 2.7.4.6). Catalysed by nucleoside-diphosphate kinase: 103994607, 103972182, 103985851, 103980377, 103973985, 103988432.
3) New starting compound: GDP => dGDP. dGDP + Thioredoxin disulfide + H2O <=> GDP + Thioredoxin (R02019, EC 1.17.4.1). Catalysed by ribonucleoside-diphosphate reductase subunit M1: 103971825, 103988520; ribonucleoside-diphosphate reductase subunit M2: 103996665, 103987117, 103988625, 103999358.
4) dGDP <=> dGTP. ATP + dGDP <=> ADP + dGTP (R01857, EC 2.7.4.6). Catalysed by nucleoside-diphosphate kinase: 103994607, 103972182, 103985851, 103980377, 103973985, 103988432.
5) New starting compound: CDP => dCDP. dCDP + Thioredoxin disulfide + H2O <=> Thioredoxin + CDP (R02024, EC 1.17.4.1). Catalysed by ribonucleoside-diphosphate reductase subunit M1: 103971825, 103988520; ribonucleoside-diphosphate reductase subunit M2: 103996665, 103987117, 103988625, 103999358.
6) dCDP => dCTP. ATP + dCDP <=> ADP + dCTP (R02326, EC 2.7.4.6). Catalysed by nucleoside-diphosphate kinase: 103994607, 103972182, 103985851, 103980377, 103973985, 103988432.
7) New starting compound: UDP => dUDP. dUDP + Thioredoxin disulfide + H2O <=> Thioredoxin + UDP (R02018, EC 1.17.4.1). Catalysed by ribonucleoside-diphosphate reductase subunit M1: 103971825, 103988520; ribonucleoside-diphosphate reductase subunit M2: 103996665, 103987117, 103988625, 103999358.
8) dUDP => dUTP. ATP + dUDP <=> ADP + dUTP (R02331, EC 2.7.4.6). Catalysed by nucleoside-diphosphate kinase: 103994607, 103972182, 103985851, 103980377, 103973985, 103988432.

Reaction sequence 5 (genes listed for only part of it)
1) AMP => IMP. AMP + H2O <=> IMP + Ammonia (R00181, EC 3.5.4.6). Catalysed by AMP deaminase: 103972344, 103987917, 104000954.
2) IMP => Inosine. IMP + H2O <=> Inosine + Orthophosphate (R01126, EC 3.1.3.5). Catalysed by 5'-nucleotidase: 103982962; 5'/3'-nucleotidase: 104000351, 103993772, 103993956, 103978786, 103973885.
3) From the substrate of step 1: AMP => Adenosine. AMP + H2O <=> Adenosine + Orthophosphate (R00183, EC 3.1.3.5). Catalysed by 5'-nucleotidase: 103982962; 5'/3'-nucleotidase: 104000351, 103993772, 103993956, 103978786, 103973885.
4) Adenosine => Inosine. Reaction R01560. No gene is listed for this step.
5) Inosine <=> Hypoxanthine. Reaction R01863. No gene is listed for this step.
6) Hypoxanthine => Xanthine. Hypoxanthine + NAD+ + H2O <=> Xanthine + NADH + H+ (R01768, EC 1.17.1.4). Catalysed by xanthine dehydrogenase/oxidase: 103989027. Alternatively: Hypoxanthine + Oxygen + H2O <=> Xanthine + Hydrogen peroxide (R01769, EC 1.17.3.2). Catalysed by xanthine dehydrogenase/oxidase: 103989027.
7) Xanthine => Urate. Xanthine + NAD+ + H2O <=> Urate + NADH + H+ (R02103, EC 1.17.1.4). Catalysed by xanthine dehydrogenase/oxidase: 103989027. Alternatively: Xanthine + H2O + Oxygen <=> Urate + Hydrogen peroxide (R02107, EC 1.17.3.2). Catalysed by xanthine dehydrogenase/oxidase: 103989027.

Reaction sequence 6 (genes listed for only part of it)
1) Xanthine => Urate. Reaction R02103 (103989027), as in step 7 of reaction sequence 5. Alternatively: Reaction R02107 (103989027), as in step 7 of reaction sequence 5.
2) Urate => 5-Hydroxyisourate. Urate + Oxygen + H2O <=> 5-Hydroxyisourate + Hydrogen peroxide (R02106, EC 1.7.3.3). Catalysed by urate oxidase: 103979093.
3) 5-Hydroxyisourate => 5-Hydroxy-2-oxo-4-ureido-2,5-dihydro-1H-imidazole-5-carboxylate. 5-Hydroxyisourate + H2O <=> 5-Hydroxy-2-oxo-4-ureido-2,5-dihydro-1H-imidazole-5-carboxylate (R06601, EC 3.5.2.17). Catalysed by 5-hydroxyisourate hydrolase / 2-oxo-4-hydroxy-4-carboxy-5-ureidoimidazoline decarboxylase: 103984895.
4) 5-Hydroxy-2-oxo-4-ureido-2,5-dihydro-1H-imidazole-5-carboxylate => (S)-Allantoin. 5-Hydroxy-2-oxo-4-ureido-2,5-dihydro-1H-imidazole-5-carboxylate <=> (S)-Allantoin + CO2 (R06604, EC 4.1.1.97). Catalysed by 5-hydroxyisourate hydrolase / 2-oxo-4-hydroxy-4-carboxy-5-ureidoimidazoline decarboxylase: 103984895.
5) (S)-Allantoin <=> Allantoate. (S)-Allantoin + H2O <=> Allantoate (R02425, EC 3.5.2.5). Catalysed by allantoinase: 103972977.
6) Allantoate <=> Urea. Reaction R02422. No gene is listed for this step.

Further reactions
  GMP => Guanosine. GMP + H2O <=> Guanosine + Orthophosphate (R01227, EC 3.1.3.5). Catalysed by 5'-nucleotidase: 103982962; 5'/3'-nucleotidase: 104000351, 103993772, 103993956, 103978786, 103973885.
  D-Ribose 5-phosphate => 5-Phospho-alpha-D-ribose 1-diphosphate. ATP + D-Ribose 5-phosphate <=> AMP + 5-Phospho-alpha-D-ribose 1-diphosphate (R01049, EC 2.7.6.1). Catalysed by ribose-phosphate pyrophosphokinase: 103970663, 103975752, 103976993.
  1-(5'-Phosphoribosyl)-5-amino-4-imidazolecarboxamide <=> 5-Amino-4-imidazolecarboxyamide. 1-(5'-Phosphoribosyl)-5-amino-4-imidazolecarboxamide + Diphosphate <=> 5-Amino-4-imidazolecarboxyamide + 5-Phospho-alpha-D-ribose 1-diphosphate (R04378, EC 2.4.2.7). Catalysed by adenine phosphoribosyltransferase: 103974844, 103983594, 103970372, 103990406, 103994936, 103979343, 103993276, 103975749.
  Hypoxanthine => IMP. IMP + Diphosphate <=> Hypoxanthine + 5-Phospho-alpha-D-ribose 1-diphosphate (R01132, EC 2.4.2.8). Catalysed by hypoxanthine phosphoribosyltransferase: 103986602.
  dAMP <=> dADP. ATP + dAMP <=> ADP + dADP (R01547, EC 2.7.4.3). Catalysed by adenylate kinase: 103968436, 104000513, 103970152, 103970735, 103992639, 103980566, 103998801, 103987638, 103999949, 103982745; adenylate kinase: 103995550.
  dAMP <=> Deoxyadenosine. dAMP + H2O <=> Deoxyadenosine + Orthophosphate (R02088, EC 3.1.3.5, 3.1.3.89). Catalysed by 5'-nucleotidase: 103982962; 5'/3'-nucleotidase: 104000351, 103993772, 103993956, 103978786, 103973885; 5'-deoxynucleotidase: 103995691, 103992051.
  Adenine => 8-Hydroxyadenine. Adenine + NAD+ + H2O <=> 8-Hydroxyadenine + NADH + H+ (R12987, EC 1.17.1.4). Catalysed by xanthine dehydrogenase/oxidase: 103989027.
  8-Hydroxyadenine => 2,8-Dihydroxyadenine. 8-Hydroxyadenine + NAD+ + H2O <=> 2,8-Dihydroxyadenine + NADH + H+ (R12988, EC 1.17.1.4). Catalysed by xanthine dehydrogenase/oxidase: 103989027.
  8-Hydroxyadenine => 2,8-Dihydroxyadenine. 8-Hydroxyadenine + H2O + Oxygen <=> 2,8-Dihydroxyadenine + Hydrogen peroxide (R12990, EC 1.17.3.2). Catalysed by xanthine dehydrogenase/oxidase: 103989027.
  Adenine => 8-Hydroxyadenine. Adenine + H2O + Oxygen <=> 8-Hydroxyadenine + Hydrogen peroxide (R12989, EC 1.17.3.2). Catalysed by xanthine dehydrogenase/oxidase: 103989027.
  AMP <=> Adenine. AMP + Diphosphate <=> Adenine + 5-Phospho-alpha-D-ribose 1-diphosphate (R00190, EC 2.4.2.7). Catalysed by adenine phosphoribosyltransferase: 103974844, 103983594, 103970372, 103990406, 103994936, 103979343, 103993276, 103975749.
  Adenosine <=> AMP. ATP + Adenosine <=> ADP + AMP (R00185, EC 2.7.1.20). Catalysed by adenosine kinase: 103983041, 104000852.
  Xanthine => Xanthosine 5'-phosphate. Xanthosine 5'-phosphate + Diphosphate <=> Xanthine + 5-Phospho-alpha-D-ribose 1-diphosphate (R02142, EC 2.4.2.8). Catalysed by hypoxanthine phosphoribosyltransferase: 103986602.
  Xanthosine 5'-phosphate => Xanthosine. Xanthosine 5'-phosphate + H2O <=> Xanthosine + Orthophosphate (R02719, EC 3.1.3.5). Catalysed by 5'-nucleotidase: 103982962; 5'/3'-nucleotidase: 104000351, 103993772, 103993956, 103978786, 103973885.
  Allantoate => (S)-Ureidoglycine. Allantoate + H2O <=> (S)-Ureidoglycine + Ammonia + CO2 (R02423, EC 3.5.3.9). Catalysed by allantoate deiminase: 103990728.
  (S)-Ureidoglycine => (S)-Ureidoglycolate. (S)-Ureidoglycine + H2O <=> (S)-Ureidoglycolate + Ammonia (R05554, EC 3.5.3.26). Catalysed by (S)-ureidoglycine aminohydrolase: 103984459.
  (S)-Ureidoglycolate <=> Ammonia + CO2 + Glyoxylate. (S)-Ureidoglycolate + H2O <=> Glyoxylate + 2 Ammonia + CO2 (R00469, EC 3.5.1.116). Catalysed by ureidoglycolate amidohydrolase: 104000367.
  Urea => HCO3- + Ammonia. Urea + 2 H2O <=> HCO3- + 2 Ammonia (R13420, EC 3.5.1.5). Catalysed by urease: 103997200.
  ADP => AMP. ADP + H2O <=> AMP + Orthophosphate (R00122, EC 3.6.1.5). Catalysed by apyrase: 103992480, 103982847, 103997392; apyrase: 103973994, 103989659, 103984193, 103996977.
  ATP => ADP. ATP + H2O <=> ADP + Orthophosphate (R00086, EC 3.6.1.15, 3.6.1.5). Catalysed by apyrase: 103992480, 103982847, 103997392; nucleoside-triphosphatase: 103975805; apyrase: 103973994, 103989659, 103984193, 103996977.
  ATP => AMP. ATP + H2O <=> AMP + Diphosphate (R00087, EC 3.6.1.9). Catalysed by ectonucleotide pyrophosphatase/phosphodiesterase family member 1/3: 103968839.
  Guanine => GMP. GMP + Diphosphate <=> Guanine + 5-Phospho-alpha-D-ribose 1-diphosphate (R01229, EC 2.4.2.8). Catalysed by hypoxanthine phosphoribosyltransferase: 103986602.
  GDP => GMP. GDP + H2O <=> GMP + Orthophosphate (R00328, EC 3.6.1.5). Catalysed by apyrase: 103992480, 103982847, 103997392; apyrase: 103973994, 103989659, 103984193, 103996977.
  dGTP => dGMP. dGTP + H2O <=> dGMP + Diphosphate (R01855, EC 3.6.1.-). Catalysed by XTP/dITP diphosphohydrolase: 103976626.
  dGMP <=> Deoxyguanosine. dGMP + H2O <=> Deoxyguanosine + Orthophosphate (R01968, EC 3.1.3.5, 3.1.3.89). Catalysed by 5'-nucleotidase: 103982962; 5'/3'-nucleotidase: 104000351, 103993772, 103993956, 103978786, 103973885; 5'-deoxynucleotidase: 103995691, 103992051.
  dGMP <=> dGDP. ATP + dGMP <=> ADP + dGDP (R02090, EC 2.7.4.8). Catalysed by guanylate kinase: 103989032, 103996998, 103987303, 103973301.
  N6-Succino-2-amino-2'-deoxyadenylate => dZMP. N6-Succino-2-amino-2'-deoxyadenylate <=> dZMP + Fumarate (R12851, EC 4.3.2.2). Catalysed by adenylosuccinate lyase: 103993921.
  dZMP => dZDP. dZMP + ATP <=> dZDP + ADP (R12852, EC 2.7.4.8). Catalysed by guanylate kinase: 103989032, 103996998, 103987303, 103973301.
  dZDP => dZTP. dZDP + ATP <=> dZTP + ADP (R12853, EC 2.7.4.6). Catalysed by nucleoside-diphosphate kinase: 103994607, 103972182, 103985851, 103980377, 103973985, 103988432.
  GTP => GDP. GTP + H2O <=> GDP + Orthophosphate (R00335, EC 3.6.1.5). Catalysed by apyrase: 103992480, 103982847, 103997392; apyrase: 103973994, 103989659, 103984193, 103996977.
  GTP => GMP. GTP + H2O <=> GMP + Diphosphate (R00426, EC 3.6.1.9). Catalysed by ectonucleotide pyrophosphatase/phosphodiesterase family member 1/3: 103968839.
  GTP => Guanosine 3'-diphosphate 5'-triphosphate. ATP + GTP <=> AMP + Guanosine 3'-diphosphate 5'-triphosphate (R00429, EC 2.7.6.5). Catalysed by GTP pyrophosphokinase: 103990850, 103991823, 103985626, 103995283, 103987163.
  Guanosine 3'-diphosphate 5'-triphosphate <=> Guanosine 3',5'-bis(diphosphate). Guanosine 3'-diphosphate 5'-triphosphate + H2O <=> Guanosine 3',5'-bis(diphosphate) + Orthophosphate (R03409, EC 3.6.1.11). Catalysed by exopolyphosphatase: 103983770.
  GTP => 3',5'-Cyclic GMP. GTP <=> 3',5'-Cyclic GMP + Diphosphate (R00434, EC 4.6.1.2). Catalysed by phytosulfokine receptor 1: 103978684, 103985767, 103990679, 103991107, 103974341, 103982690.
  P1,P3-Bis(5'-adenosyl) triphosphate => ADP. P1,P3-Bis(5'-adenosyl) triphosphate + H2O <=> ADP + AMP (R00187, EC 3.6.1.29). Catalysed by bis(5'-adenosyl)-triphosphatase: 103970555, 103970916.
  ITP => IDP. ITP + H2O <=> IDP + Orthophosphate (R00719, EC 3.6.1.5). Catalysed by apyrase: 103992480, 103982847, 103997392; apyrase: 103973994, 103989659, 103984193, 103996977.
  IDP <=> ITP. ATP + IDP <=> ADP + ITP (R00722, EC 2.7.4.6). Catalysed by nucleoside-diphosphate kinase: 103994607, 103972182, 103985851, 103980377, 103973985, 103988432.
  ITP => IMP. ITP + H2O <=> IMP + Diphosphate (R00720, EC 3.6.1.66). Catalysed by XTP/dITP diphosphohydrolase: 103976626.
  IDP => IMP. IDP + H2O <=> IMP + Orthophosphate (R00961, EC 3.6.1.5). Catalysed by apyrase: 103992480, 103982847, 103997392; apyrase: 103973994, 103989659, 103984193, 103996977.
  ADP-ribose => D-Ribose 5-phosphate. ADP-ribose + H2O <=> AMP + D-Ribose 5-phosphate (R01054, EC 3.6.1.13, 3.6.1.53). Catalysed by manganese-dependent ADP-ribose/CDP-alcohol diphosphatase: 103970733; ADP-ribose/FAD diphosphatase: 103970625, 104000488; ADP-ribose/NAD+ diphosphatase: 103983259, 103996241.
  ADP-ribose => alpha-D-Ribose 1-phosphate. ADP-ribose + H2O <=> alpha-D-Ribose 1-phosphate + AMP (R01885, EC 3.6.1.21). Catalysed by ADP-sugar diphosphatase: 103983251.
  alpha-D-Ribose 1-phosphate <=> D-Ribose 5-phosphate (R01057, EC 5.4.2.2). Catalysed by phosphoglucomutase: 103995810, 103994987, 103976168.
  XTP => Xanthosine 5'-phosphate. XTP + H2O <=> Xanthosine 5'-phosphate + Diphosphate (R02720, EC 3.6.1.66). Catalysed by XTP/dITP diphosphohydrolase: 103976626.
  dIDP <=> dITP. ATP + dIDP <=> ADP + dITP (R03530, EC 2.7.4.6). Catalysed by nucleoside-diphosphate kinase: 103994607, 103972182, 103985851, 103980377, 103973985, 103988432.
  dITP => 2'-Deoxyinosine 5'-phosphate. dITP + H2O <=> 2'-Deoxyinosine 5'-phosphate + Diphosphate (R03531, EC 3.6.1.66). Catalysed by XTP/dITP diphosphohydrolase: 103976626.
  3'-AMP => Adenosine. 3'-AMP + H2O <=> Adenosine + Orthophosphate (R01562, EC 3.1.3.6). Catalysed by 5'/3'-nucleotidase: 104000351, 103993772, 103993956, 103978786, 103973885.
  Guanosine 3'-phosphate => Guanosine. Guanosine 3'-phosphate + H2O <=> Guanosine + Orthophosphate (R02148, EC 3.1.3.6). Catalysed by 5'/3'-nucleotidase: 104000351, 103993772, 103993956, 103978786, 103973885.
  Sulfate => Adenylyl sulfate. ATP + Sulfate <=> Diphosphate + Adenylyl sulfate (R00529, EC 2.7.7.4). Catalysed by 3'-phosphoadenosine 5'-phosphosulfate synthase: 103981922, 103978190, 103996156, 103986179.
  Adenylyl sulfate => 3'-Phosphoadenylyl sulfate. ATP + Adenylyl sulfate <=> ADP + 3'-Phosphoadenylyl sulfate (R00509, EC 2.7.1.25). Catalysed by adenylylsulfate kinase: 103980176, 104000352, 103994361, 103981151; 3'-phosphoadenosine 5'-phosphosulfate synthase: 103981922, 103978190, 103996156, 103986179.

Compounds on the reference map, across all species
ATP; ADP; CO2; Ammonia; AMP; GDP; Glycine; DNA; GTP; RNA; Glyoxylate; 3'-Phosphoadenylyl sulfate; Adenosine 3',5'-bisphosphate; Sulfate; L-Glutamine; ITP; Urea; IDP; D-Ribose 5-phosphate; 5-Phospho-alpha-D-ribose 1-diphosphate; IMP; dATP; GMP; Adenine; Carbamoyl phosphate; dADP; Oxalate; Adenosine; Adenylyl sulfate; Guanine; Hypoxanthine; dGTP; HCO3-; Inosine; ADP-ribose; Deoxyguanosine; dAMP; dGDP; dGMP; Urate; Xanthine; Guanosine; Allantoate; Deoxyadenosine; 3',5'-Cyclic AMP; (S)-Ureidoglycolate; alpha-D-Ribose 1-phosphate; Xanthosine 5'-phosphate; XTP; Oxalureate; 3',5'-Cyclic GMP; Guanosine 3',5'-bis(diphosphate); P1,P4-Bis(5'-adenosyl)tetraphosphate; P1,P4-Bis(5'-guanosyl) tetraphosphate; dIDP; dITP; 3'-AMP; Oxamate; Xanthosine; (S)-Ureidoglycine; (R)(-)-Allantoin; (S)-Allantoin; 2',3'-Cyclic AMP; N-Formiminoglycine; 5-Phosphoribosylamine; Aminoimidazole ribotide; Adenosine tetraphosphate; Inosine 5'-tetraphosphate; N6-(1,2-Dicarboxyethyl)-AMP; 5'-Phosphoribosylglycinamide; 5-Amino-4-imidazolecarboxyamide; 5'-Phosphoribosyl-N-formylglycinamide; P1,P4-Bis(5'-xanthosyl) tetraphosphate; Guanosine 3'-diphosphate 5'-triphosphate; 2-(Formamido)-N1-(5'-phosphoribosyl)acetamidine; 1-(5'-Phosphoribosyl)-5-amino-4-imidazolecarboxamide; 1-(5'-Phosphoribosyl)-5-formamido-4-imidazolecarboxamide; 1-(5-Phospho-D-ribosyl)-5-amino-4-imidazolecarboxylate; 1-(5'-Phosphoribosyl)-5-amino-4-(N-succinocarboxamide)-imidazole; 5-Aminoimidazole; Deoxyinosine; Urate-3-ribonucleoside; 5-Ureido-4-imidazole carboxylate; 5-Amino-4-imidazole carboxylate; Acetyl adenylate; Guanosine 3'-phosphate; 2',3'-Cyclic GMP; Imidazolone; 2'-Deoxyinosine 5'-phosphate; P1,P3-Bis(5'-adenosyl) triphosphate; 5'-Benzoylphosphoadenosine; 5'-Butyrylphosphoinosine; 5-Hydroxyisourate; 5-Hydroxy-2-oxo-4-ureido-2,5-dihydro-1H-imidazole-5-carboxylate; 5-Carboxyamino-1-(5-phospho-D-ribosyl)imidazole; N6-Succino-2-amino-2'-deoxyadenylate; dZMP; dZDP; dZTP; 8-Hydroxyadenine; 2,8-Dihydroxyadenine

Name of this pathway: Purine metabolism - Musa acuminata (dessert banana)
KEGG pathway mus00230
Class: Metabolism > Nucleotide metabolism

Modules complete in this genome
  De novo purine biosynthesis, PRPP + glutamine => IMP (M00048)
  Adenine ribonucleotide biosynthesis, IMP => ADP,ATP (M00049)
  Guanine ribonucleotide biosynthesis, IMP => GDP,GTP (M00050)
  Deoxyribonucleotide biosynthesis, ADP/GDP/CDP/UDP => dATP/dGTP/dCTP/dUTP (M00053)
  PRPP biosynthesis, ribose-5P => PRPP (M00005)

Related pathways
  Pentose phosphate pathway; Arginine biosynthesis; Alanine, aspartate and glutamate metabolism; Glycine, serine and threonine metabolism; Histidine metabolism; Glyoxylate and dicarboxylate metabolism; Thiamine metabolism; Riboflavin metabolism; Folate biosynthesis
